# Secondary bile acid biosynthesis - Fusobacterium varium
KEGG pathway fva00121
Organism: Fusobacterium varium (Prokaryotes > Bacteria > Fusobacteriota > Fusobacterium)
The steps and any description are KEGG's general ones. This genome's genes are matched to them by orthology.
Class: Metabolism > Lipid metabolism

The secondary bile acids are derived from the primary bile acids by the enzymatic action of intestinal bacteria through the process of deconjugation and dehydroxylation. The secondary bile acids in humans include deoxycholic acid and lithocholic acid, formed from the 7alpha-dehydroxylation of cholic acid and chenodeoxycholic acid, respectively.

Genes:
  FV113G1_28320: choloylglycine hydrolase [K01442; EC 3.5.1.24]
  FV113G1_29080: choloylglycine hydrolase [K01442; EC 3.5.1.24]
  hdhA (FV113G1_21970): 7-alpha-hydroxysteroid dehydrogenase [K00076; EC 1.1.1.159]
